# Measles - Delphinus delphis (saddleback dolphin)
KEGG pathway ddp05162
Organism: Delphinus delphis (saddleback dolphin) (Eukaryotes > Animals > Mammals > Artiodactyla)
The steps and any description are KEGG's general ones. This genome's genes are matched to them by orthology.
Class: Human Diseases > Infectious disease: viral

Interactions and regulation (reference wiring, genes placed by orthology):
* RIGI activates MAVS.
* MAVS activates TRAF3 and CHUK/IKBKB/IKBKG.
* TRAF3 activates the complex of IKBKE + TBK1.
* The complex of IKBKE + TBK1 activates IRF3 by phosphorylation.
* IRF3 induces expression of 132426677 [IFNA] group (132426677 [IFNA], 132426679 [IFNA], 132427375 [IFNA], 132427380 [IFNA], 132427381 [IFNA], 132427382 [IFNA], 132427383 [IFNA], 132427395 [IFNA], 132427396 [IFNA], 132427397 [IFNA], 132427402 [IFNA], 132427403 [IFNA]) and IFNB1.
* CHUK/IKBKB/IKBKG activates NFKBIB/NFKBIA.
* IFIH1 activates MAVS.
* NFKB1/RELA induces expression of 132426677 [IFNA] group and IFNB1.
* TLR2/TLR4 activates MYD88.
* MYD88 activates IRAK4.
* IRAK4 activates TRAF6.
* TRAF6 activates the complex of MAP3K7 + TAB2.
* The complex of MAP3K7 + TAB2 activates CHUK/IKBKB/IKBKG by phosphorylation.
* The complex of MAP3K7 + TAB2 indirectly activates MAPK9/MAPK8.
* MAPK9/MAPK8 activates JUN/FOS.
* JUN/FOS induces expression of IL1A/IL1B, IL6 and IL12A/IL12B.
* TLR7/132432354 [TLR9] activates MYD88.
* IRAK4 activates IRF7.
* IRF7 induces expression of 132426677 [IFNA] group and IFNB1.
* IFNB1 group (IFNB1, 132426677 [IFNA], 132426679 [IFNA], 132427375 [IFNA], 132427380 [IFNA], 132427381 [IFNA], 132427382 [IFNA], 132427383 [IFNA], 132427395 [IFNA], 132427396 [IFNA], 132427397 [IFNA], 132427402 [IFNA], 132427403 [IFNA]) activates IFNAR1/IFNAR2.
* IFNAR1/IFNAR2 binds JAK1/TYK2.
* JAK1/TYK2 activates STAT1/STAT2 by phosphorylation.
* STAT1/STAT2 binds IRF9.
* IRF9 induces expression of 132436397 [OAS], ADAR, 132423939 [MX] and EIF2AK2.
* RACK1 binds IFNAR1/IFNAR2 and STAT1/STAT2.
* TNFAIP3 inhibits TRAF6.
* NFKB1/RELA induces expression of IL1A/IL1B, IL6 and IL12A/IL12B.
* EIF2AK2 phosphorylates EIF2S1.
* FASLG activates FAS.
* FAS activates FADD.
* FADD activates CASP8.
* CASP8 activates CASP3 and BID.
* BID activates BAX and BAK1.
* RCHY1 inhibits TP53 by ubiquitination.
* TP73 induces expression of BBC3.
* TRADD activates FADD.
* BAD inhibits BCL2 and BCL2L1.
* BCL2 inhibits BAX and BAK1.
* 132424235 [CYC] activates CASP9.
* CASP9 activates CASP3.
* APAF1 activates CASP9.
* CDKN1B inhibits the complex of CCND1 group (CCND1, CCND2, CCND3, CCNE2, CCNE1) + CDK4/CDK6/CDK2.
* IL2 activates IL2RA/IL2RB/IL2RG.
* IL2RA/IL2RB/IL2RG binds JAK1/JAK3.
* JAK1/JAK3 activates STAT3/132414189 [STAT5A]/132414190 [STAT5B] by phosphorylation.
* CD28 indirectly activates PIK3R3 group (PIK3R3, PIK3R2, PIK3R1, PIK3CA, PIK3CB, PIK3CD).
* PIK3R3 group activates Phosphatidylinositol-3,4,5-trisphosphate.
* Phosphatidylinositol-3,4,5-trisphosphate activates AKT3/AKT2/AKT1.
* AKT3/AKT2/AKT1 inhibits GSK3B by phosphorylation.
* CBLB inhibits PIK3R3 group by ubiquitination.
* SLAMF1 inhibits and represses expression of IL12A/IL12B.
* FCGR2B inhibits and represses expression of IL12A/IL12B.

Genes:
* PIK3CA (132424916): (RefSeq) phosphatidylinositol 4,5-bisphosphate 3-kinase catalytic subunit alpha isoform [K00922; EC 2.7.1.153]
* PIK3CB (132425021): (RefSeq) phosphatidylinositol 4,5-bisphosphate 3-kinase catalytic subunit beta isoform [K00922; EC 2.7.1.153]
* PIK3CD (132426919): (RefSeq) phosphatidylinositol 4,5-bisphosphate 3-kinase catalytic subunit delta isoform [K00922; EC 2.7.1.153]
* APAF1 (132433973): apoptotic protease-activating factor [K02084]
* CDK4 (132433825): (RefSeq) cyclin-dependent kinase 4 isoform X1 [K02089; EC 2.7.11.22]
* CDK6 (132431042): (RefSeq) cyclin-dependent kinase 6 [K02091; EC 2.7.11.22]
* BAD (132430030): Bcl-2-antagonist of cell death [K02158]
* BAX (132416829): apoptosis regulator BAX [K02159]
* BCL2 (132436327): apoptosis regulator Bcl-2 [K02161]
* CASP3 (132417611): (RefSeq) caspase-3 isoform X1 [K02187; EC 3.4.22.56]
* CDK2 (132433758): (RefSeq) cyclin-dependent kinase 2 isoform X1 [K02206; EC 2.7.11.22]
* FADD (132430152): FAS-associated death domain protein [K02373]
* NFKB1 (132425770): nuclear factor NF-kappa-B p105 subunit [K02580]
* NFKBIB (132416964): NF-kappa-B inhibitor beta [K02581]
* PIK3R3 (132420358): phosphoinositide-3-kinase regulatory subunit alpha/beta/delta [K02649]
* PIK3R2 (132422912): phosphoinositide-3-kinase regulatory subunit alpha/beta/delta [K02649]
* PIK3R1 (132423528): phosphoinositide-3-kinase regulatory subunit alpha/beta/delta [K02649]
* GSK3B (132424716): (RefSeq) glycogen synthase kinase-3 beta isoform X1 [K03083; EC 2.7.11.26]
* CSNK2A2 (132416703): (RefSeq) casein kinase II subunit alpha' [K03097; EC 2.7.11.1]
* CSNK2A1 (132437737): (RefSeq) LOW QUALITY PROTEIN: casein kinase II subunit alpha [K03097; EC 2.7.11.1]
* 132438743: casein kinase II subunit alpha [K03097; EC 2.7.11.1]
* CSNK2B (132431771): (RefSeq) casein kinase II subunit beta isoform X1 [K03115]
* TRADD (132415941): tumor necrosis factor receptor type 1-associated DEATH domain protein [K03171]
* TRAF3 (132419973): TNF receptor-associated factor 3 [K03174]
* TRAF6 (132429876): (RefSeq) TNF receptor-associated factor 6 isoform X1 [K03175; EC 2.3.2.27]
* EIF2S1 (132420188): translation initiation factor 2 subunit 1 [K03237]
* EIF3H (132413221): translation initiation factor 3 subunit H [K03247]
* FOS (132420103): proto-oncogene protein c-fos [K04379]
* IL1A (132435593): interleukin-1 alpha [K04383]
* FASLG (132423616): tumor necrosis factor ligand superfamily member 6 isoform X1 [K04389]
* FAS (132439821): tumor necrosis factor receptor superfamily member 6 [K04390]
* CASP8 (132428440): (RefSeq) caspase-8 isoform X1 [K04398; EC 3.4.22.61]
* CASP9 (132427374): (RefSeq) caspase-9 isoform X1 [K04399; EC 3.4.22.62]
* TAB2 (132436859): TAK1-binding protein 2 [K04404]
* MAP3K7 (132437051): (RefSeq) mitogen-activated protein kinase kinase kinase 7 isoform X1 [K04427; EC 2.7.11.25]
* MAPK9 (132423002): (RefSeq) mitogen-activated protein kinase 9 isoform X1 [K04440; EC 2.7.11.24]
* MAPK8 (132439873): (RefSeq) mitogen-activated protein kinase 8 isoform X1 [K04440; EC 2.7.11.24]
* JUN (132432422): transcription factor AP-1 [K04448]
* TP53 (132415287): (RefSeq) cellular tumor antigen p53 [K04451]
* AKT3 (132414392): (RefSeq) RAC-gamma serine/threonine-protein kinase isoform X1 [K04456; EC 2.7.11.1]
* AKT2 (132416502): (RefSeq) RAC-beta serine/threonine-protein kinase [K04456; EC 2.7.11.1]
* AKT1 (132419946): (RefSeq) RAC-alpha serine/threonine-protein kinase isoform X1 [K04456; EC 2.7.11.1]
* CHUK (132439705): (RefSeq) inhibitor of nuclear factor kappa-B kinase subunit alpha isoform X1 [K04467; EC 2.7.11.10]
* CCND1 (132430150): G1/S-specific cyclin-D1 [K04503]
* IL1B (132435596): interleukin-1 beta isoform X1 [K04519]
* BCL2L1 (132437731): (RefSeq) bcl-2-like protein 1 [K04570]
* STAT3 (132414788): signal transducer and activator of transcription 3 [K04692]
* IRF9 (132420398): interferon regulatory factor 9 [K04693]
* BID (132433392): BH3 interacting domain death agonist [K04726]
* MYD88 (132432157): myeloid differentiation primary response protein MyD88 [K04729]
* IRAK4 (132433611): (RefSeq) interleukin-1 receptor-associated kinase 4 isoform X1 [K04733; EC 2.7.11.1]
* NFKBIA (132420335): NF-kappa-B inhibitor alpha [K04734]
* RELA (132430078): transcription factor p65 [K04735]
* IL2RA (132419872): interleukin-2 receptor subunit alpha [K05068]
* IL2RB (132433326): interleukin-2 receptor subunit beta [K05069]
* IL2RG (132417876): cytokine receptor common subunit gamma isoform X1 [K05070]
* IFNAR1 (132424581): interferon alpha/beta receptor 1 isoform X1 [K05130]
* IFNAR2 (132424582): interferon alpha/beta receptor 2 [K05131]
* TLR7 (132418413): toll-like receptor 7 [K05404]
* IL6 (132430623): interleukin-6 isoform X1 [K05405]
* IL12A (132424233): interleukin-12 subunit alpha isoform X1 [K05406]
* TBK1 (132433852): (RefSeq) serine/threonine-protein kinase TBK1 [K05410; EC 2.7.11.10]
* IRF3 (132417142): interferon regulatory factor 3 [K05411]
* 132426677: interferon alpha [K05414]
* 132426679: interferon alpha [K05414]
* 132427375: interferon alpha [K05414]
* 132427380: interferon alpha [K05414]
* 132427381: interferon alpha [K05414]
* 132427382: interferon alpha [K05414]
* 132427383: interferon alpha [K05414]
* 132427395: interferon alpha [K05414]
* 132427396: interferon alpha [K05414]
* 132427397: interferon alpha [K05414]
* 132427402: interferon alpha [K05414]
* 132427403: interferon alpha [K05414]
* IFNB1 (132426674): interferon beta [K05415]
* IL12B (132421981): interleukin-12 subunit beta [K05425]
* IL2 (132425596): interleukin-2 [K05429]
* MSN (132418661): moesin [K05763]
* CD3D (132428949): T-cell surface glycoprotein CD3 delta chain [K06450]
* CD3G (132428946): T-cell surface glycoprotein CD3 gamma chain [K06452]
* CD28 (132428053): CD28 antigen [K06470]
* SLAMF1 (132423272): signaling lymphocytic activation molecule family member 1 [K06536]
* 132421766: C-type lectin domain family 4 member L/M [K06563]
* CDKN1B (132433506): cyclin-dependent kinase inhibitor 1B [K06624]
* CCNE2 (132413144): (RefSeq) G1\/S-specific cyclin-E2 [K06626]
* CCNE1 (132417084): (RefSeq) G1\/S-specific cyclin-E1 [K06626]
* IKBKB (132417621): (RefSeq) inhibitor of nuclear factor kappa-B kinase subunit beta isoform X1 [K07209; EC 2.7.11.10]
* IKBKG (132418542): inhibitor of nuclear factor kappa-B kinase subunit gamma [K07210]
* IKBKE (132413677): (RefSeq) inhibitor of nuclear factor kappa-B kinase subunit epsilon [K07211; EC 2.7.11.10]
* RAB9A (132418974): Ras-related protein Rab-9A [K07899]
* RAB9B (132417981): Ras-related protein Rab-9B [K07900]
* 132424235: cytochrome c-like [K08738]
* IRF7 (132430200): interferon regulatory factor 7 [K09447]
* BBC3 (132417273): Bcl-2-binding component 3 [K10132]
* RCHY1 (132425904): (RefSeq) LOW QUALITY PROTEIN: RING finger and CHY zinc finger domain-containing protein 1 [K10144; EC 2.3.2.27]
* TP73 (132426477): tumor protein p73 [K10148]
* CCND2 (132433424): G1/S-specific cyclin-D2 [K10151]
* CCND3 (132432008): G1/S-specific cyclin-D3 [K10152]
* TLR2 (132425827): toll-like receptor 2 [K10159]
* TLR4 (132426530): toll-like receptor 4 [K10160]
* 132432354: toll-like receptor 9 [K10161]
* JAK1 (132432582): (RefSeq) tyrosine-protein kinase JAK1 [K11217; EC 2.7.10.2]
* JAK3 (132422916): (RefSeq) tyrosine-protein kinase JAK3 [K11218; EC 2.7.10.2]
* TYK2 (132422755): (RefSeq) non-receptor tyrosine-protein kinase TYK2 isoform X1 [K11219; EC 2.7.10.2]
* STAT1 (132428481): signal transducer and activator of transcription 1 [K11220]
* STAT2 (132433783): signal transducer and activator of transcription 2 [K11221]
* 132414189: signal transducer and activator of transcription 5A [K11223]
* 132414190: signal transducer and activator of transcription 5B [K11224]
* TNFAIP3 (132436895): (RefSeq) tumor necrosis factor alpha-induced protein 3 [K11859; EC 3.4.19.12]
* FCGR2B (132438821): low affinity immunoglobulin gamma Fc receptor II-b [K12560]
* RIGI (132426701): (RefSeq) LOW QUALITY PROTEIN: antiviral innate immune response receptor RIG-I [K12646; EC 5.6.2.6]
* IFIH1 (132428602): (RefSeq) interferon-induced helicase C domain-containing protein 1 [K12647; EC 5.6.2.6]
* MAVS (132437766): mitochondrial antiviral-signaling protein [K12648]
* ADAR (132437527): (RefSeq) LOW QUALITY PROTEIN: double-stranded RNA-specific adenosine deaminase [K12968; EC 3.5.4.37]
* BAK1 (132432086): Bcl-2 homologous antagonist/killer [K14021]
* 132436397: LOW QUALITY PROTEIN: 2'-5'-oligoadenylate synthase 3-like [K14216; EC 2.7.7.84]
* RACK1 (132422967): guanine nucleotide-binding protein subunit beta-2-like 1 protein [K14753]
* 132423939: interferon-induced GTP-binding protein Mx [K14754]
* EIF2AK2 (132434987): (RefSeq) interferon-induced, double-stranded RNA-activated protein kinase isoform X1 [K16195; EC 2.7.11.1]
* CBLB (132424669): (RefSeq) E3 ubiquitin-protein ligase CBL-B [K22517; EC 2.3.2.27]
